One subsystem of Path2Models BMID000000141600, a genome-scale metabolic model of Pyrobaculum aerophilum (strain ATCC 51768 / IM2 / DSM 7523 / JCM 9630 / NBRC 100827): 3 reactions and 4 genes.
The model assigns no subsystems; reactions are grouped by the KEGG pathway of their KEGG reaction, so a group may be only a fragment of its pathway. Arrows are two-way because the pipeline did not curate directions.

1. R04869, EC 3.4.-.-
   2 H2O + Holo-[carboxylase] <-> Biocytin + 2 a peptide  (intracellular)
   Genes: PAE_RS01165 [PAE0368]

2. 3-hydroxyglutaryl-[acp]-methyl-ester:NADP+ oxidoreductase, EC 1.1.1.100
   H(+) + NADPH + 3-Ketoglutaryl-[acp] methyl ester <-> NADP(+) + 3-Hydroxyglutaryl-[acp] methyl ester  (intracellular)
   Genes: PAE_RS00075 [PAE0025] or PAE_RS02525 [PAE0797] or PAE_RS09485 [PAE2832]

3. 3-hydroxypimeloyl-[acp]-methyl-ester:NADP+ oxidoreductase, EC 1.1.1.100
   H(+) + NADPH + 3-Ketopimeloyl-[acp] methyl ester <-> NADP(+) + 3-Hydroxypimeloyl-[acp] methyl ester  (intracellular)
   Genes: PAE_RS00075 [PAE0025] or PAE_RS02525 [PAE0797] or PAE_RS09485 [PAE2832]

Genes: PAE_RS01165, PAE_RS00075, PAE_RS02525, PAE_RS09485

Subsystem: Biotin metabolism